Organism: Beta vulgaris
Source: MapMan bin assignment (PLAZA 5.0)

Genes assigned to this bin (3):
- EL10Ac3g04962
- EL10Ac4g09460
- EL10Ac1g01661

MapMan bin: RNA biosynthesis > RNA polymerase II-dependent transcription > RNA polymerase-II assembly and nuclear import > assembly factor (RPAP3)
Identifier: 15.3.1.1
Parent bin: RNA biosynthesis > RNA polymerase II-dependent transcription > RNA polymerase-II assembly and nuclear import
